# Protein homeostasis > ubiquitin-proteasome system > ubiquitin-fold protein conjugation > SUMO conjugation (sumoylation)

Organism: Miscanthus sinensis
Source: MapMan bin assignment (PLAZA 5.0)

Protein homeostasis > ubiquitin-proteasome system > ubiquitin-fold protein conjugation > SUMO conjugation (sumoylation) > ubiquitin-fold protein (SUMO) (11):
Misin04G331400, Misin06G381700, Misin05G371800, Misin04G330900, Misin06G181700, Misin05G335500, Misin04G331600, Misin04G331700, Misin04G331000, Misin05G196400, Misin06G333200

Protein homeostasis > ubiquitin-proteasome system > ubiquitin-fold protein conjugation > SUMO conjugation (sumoylation) > SUMO activating E1 heterodimer (4):
Misin04G338300, Misin09G127000, Misin03G307400, Misin10G089300

Protein homeostasis > ubiquitin-proteasome system > ubiquitin-fold protein conjugation > SUMO conjugation (sumoylation) > SUMO conjugation E2 enzyme (SCE1) (9):
Misin10G000600, Misin02G289700, Misin11G187800, Misin11G187600, Misin10G000300, Misin10G000500, Misin02G495800, Misin01G297000, Misin01G504800

Protein homeostasis > ubiquitin-proteasome system > ubiquitin-fold protein conjugation > SUMO conjugation (sumoylation) > SUMO E3 ligase activities (7):
- MisinT055500
- Misin16G037000
- Misin16G228100
- Misin14G002700
- MisinT276000
- MisinT120200
- Misin17G241100

Protein homeostasis > ubiquitin-proteasome system > ubiquitin-fold protein conjugation > SUMO conjugation (sumoylation) > SUMO chain-forming-ligase E4 enzyme (PIAL) (2):
Misin18G054000 Misin19G053500

Identifier: 19.2.2.2
Parent bin: Protein homeostasis > ubiquitin-proteasome system > ubiquitin-fold protein conjugation
Child terms with annotated genes: Protein homeostasis > ubiquitin-proteasome system > ubiquitin-fold protein conjugation > SUMO conjugation (sumoylation) > ubiquitin-fold protein (SUMO) (11); Protein homeostasis > ubiquitin-proteasome system > ubiquitin-fold protein conjugation > SUMO conjugation (sumoylation) > SUMO activating E1 heterodimer (4); Protein homeostasis > ubiquitin-proteasome system > ubiquitin-fold protein conjugation > SUMO conjugation (sumoylation) > SUMO conjugation E2 enzyme (SCE1) (9); Protein homeostasis > ubiquitin-proteasome system > ubiquitin-fold protein conjugation > SUMO conjugation (sumoylation) > SUMO E3 ligase activities (7); Protein homeostasis > ubiquitin-proteasome system > ubiquitin-fold protein conjugation > SUMO conjugation (sumoylation) > SUMO chain-forming-ligase E4 enzyme (PIAL) (2)
